Sulfur metabolism - Dorea longicatena
KEGG pathway dlo00920
Organism: Dorea longicatena (Prokaryotes > Bacteria > Clostridia > Dorea)
Projected from a reference pathway through KEGG orthologs, so not all of it need apply to this organism.
Class: Metabolism > Energy metabolism

Sulfur is an essential element for life and the metabolism of organic sulfur compounds plays an important role in the global sulfur cycle. Sulfur occurs in various oxidation states ranging from +6 in sulfate to -2 in sulfide (H2S). Sulfate reduction can occur in both an energy consuming assimilatory pathway and an energy producing dissimilatory pathway. The assimilatory pathway, which is found in a wide range of organisms, produces reduced sulfur compounds for the biosynthesis of S-containing amino acids and does not lead to direct excretion of sulfide. In the dissimilatory pathway, which is restricted to obligatory anaerobic bacterial and archaeal lineages, sulfate (or sulfur) is the terminal electron acceptor of the respiratory chain producing large quantities of inorganic sulfide. Both pathways start from the activation of sulfate by reaction with ATP to form adenylyl sulfate (APS). In the assimilatory pathway APS is converted to 3'-phosphoadenylyl sulfate (PAPS) and then reduced to sulfite, and sulfite is further reduced to sulfide by the assimilatory sulfite reductase. In the dissimilatory pathway APS is directly reduced to sulfite, and sulfite is further reduced to sulfide by the dissimilatory sulfite reductase. The capacity for oxidation of sulfur is quite widespread among bacteria and archaea, comprising phototrophs and chemolithoautotrophs. The SOX (sulfur-oxidation) system is a well-known sulfur oxidation pathway and is found in both photosynthetic and non-photosynthetic sulfur-oxidizing bacteria. Green sulfur bacteria and purple sulfur bacteria carry out anoxygenic photosynthesis with reduced sulfur compounds such as sulfide and elemental sulfur, as well as thiosulfate (in some species with the SOX system), as the electron donor for photoautotrophic growth. In some chemolithoautotrophic sulfur oxidizers (such as Thiobacillus denitrificans), it has been suggested that dissimilatory sulfur reduction enzymes operate in the reverse direction, forming a sulfur oxidation pathway from sulfite to APS and then to sulfate.

Cysteine biosynthesis, serine => cysteine (module M00021, complete in this genome)
1) L-Serine => O-Acetyl-L-serine. L-Serine + Acetyl-CoA <=> O-Acetyl-L-serine + CoA (R00586, EC 2.3.1.30). Catalysed by serine O-acetyltransferase: cysE (K5I24_00070).
2) O-Acetyl-L-serine + Hydrogen sulfide => L-Cysteine. O-Acetyl-L-serine + Hydrogen sulfide <=> L-Cysteine + Acetate (R00897, EC 2.5.1.47). Catalysed by cysteine synthase: cysK (K5I24_13760).

Further reactions
  3'-Phosphoadenylyl sulfate => Sulfite. Thioredoxin + 3'-Phosphoadenylyl sulfate <=> Thioredoxin disulfide + Sulfite + Adenosine 3',5'-bisphosphate (R02021, EC 1.8.4.8). Catalysed by phosphoadenosine phosphosulfate reductase: K5I24_13540.
  3'-Phosphoadenylyl sulfate => Adenylyl sulfate. 3'-Phosphoadenylyl sulfate + H2O <=> Adenylyl sulfate + Orthophosphate (R00508, EC 3.1.3.7). Catalysed by bifunctional oligoribonuclease and PAP phosphatase NrnA: K5I24_00985.
  O-Succinyl-L-homoserine + Hydrogen sulfide => Succinate + L-Homocysteine. O-Succinyl-L-homoserine + Hydrogen sulfide <=> L-Homocysteine + Succinate (R01288, EC 2.5.1.48). Catalysed by cystathionine gamma-synthase: K5I24_13780.
  Thiosulfate => Sulfite. Thiosulfate + Cyanide ion <=> Sulfite + Thiocyanate (R01931, EC 2.8.1.1). Catalysed by thiosulfate sulfurtransferase: K5I24_15580.
  L-Homoserine => O-Succinyl-L-homoserine. Succinyl-CoA + L-Homoserine <=> CoA + O-Succinyl-L-homoserine (R01777, EC 2.3.1.46). Catalysed by homoserine O-succinyltransferase/O-acetyltransferase: metA (K5I24_00200).

Compounds on the reference map, across all species
Acetate; Succinate; 3'-Phosphoadenylyl sulfate; Adenosine 3',5'-bisphosphate; Sulfate; L-Serine; Acetaldehyde; Sulfur; Sulfite; L-Cysteine; L-Homocysteine; Adenylyl sulfate; Taurine; L-Homoserine; Hydrogen sulfide; Thiosulfate; Methanethiol; Dimethyl sulfide; O-Acetyl-L-serine; O-Succinyl-L-homoserine; Trithionate; Tetrathionate; 2-(Methylthio)ethanesulfonate; S,S-Dimethyl-beta-propiothetin; 3-(Methylthio)propanoate; Dimethyl sulfone; Dimethyl sulfoxide; Methanesulfonic acid; Alkanesulfonate; S-Sulfanylglutathione; Polysulfide; 3-(Methylthio)propanoyl-CoA; 3-(Methylthio)acryloyl-CoA; Protein-trisulfide

Modules complete in this genome
  Cysteine biosynthesis, serine => cysteine (M00021)

Related pathways
  Glycine, serine and threonine metabolism; Cysteine and methionine metabolism; Methane metabolism; Other carbon fixation pathways
